SLIME pseudo reaction in Chlorella ohadii
Subsystem of Chlorella Ohadii GEM (fayazsoleymani/c_ohadii_GEM), a genome-scale metabolic model of Chlorella ohadii. It holds 78 reactions.
The model file names no subsystems; reactions are grouped by the subsystem or pathway that their identifiers have in BiGG, VMH, KEGG or MetaCyc, so a group may be only a fragment of its pathway.

1. SLIME reaction (SLIMEr_2)
   stearate -> FA 18:0 chain + fatty acid backbone  (cytoplasm)

2. SLIME reaction [lipid pseudoreaction - chain] (SLIMEr_77)
   FA 16:0 chain + FA 16:1(7Z) chain + FA 16:2(7Z,10Z) chain + FA 16:3(7Z,10Z,13Z) chain + FA 16:3(4Z,7Z,10Z) chain + FA 16:4(4Z,7Z,10Z,13Z) chain + FA 18:0 chain + FA 18:1(9Z) chain + FA 18:2(9Z,12Z) chain + FA 18:3(9Z,12Z,15Z) chain + FA 18:3(5Z,9Z,12Z) chain + FA 18:4(5Z,9Z,12Z,15Z) chain + FA 16:1(3E) chain -> Lipid chain  (cytoplasm)

3. SLIME reaction [merge] (SLIMEr_78)
   Lipid backbone + Lipid chain -> Lipid  (cytoplasm)

4. SLIME reaction [lipid pseudoreaction - backbone] (SLIMEr_76)
   CDP-DG backbone + DG backbone + DGDG backbone + fatty acid backbone + LPA backbone + MGDG backbone + PA backbone + PE backbone + PG backbone + PGP backbone + PI backbone + SQDG backbone -> Lipid backbone  (cytoplasm)

5. SLIME reaction (SLIMEr_3)
   oleate -> FA 18:1(9Z) chain + fatty acid backbone  (cytoplasm)

6. SLIME reaction (SLIMEr_4)
   [GP1005] LPA(18:0/0:0), prokaryotic -> FA 18:0 chain + LPA backbone  (cytoplasm)

7. SLIME reaction (SLIMEr_5)
   [GP1005] LPA(18:0/0:0), eukaryotic -> FA 18:0 chain + LPA backbone  (cytoplasm)

8. SLIME reaction (SLIMEr_6)
   [GP1005] LPA(18:1(9Z)/0:0), prokaryotic -> FA 18:1(9Z) chain + LPA backbone  (cytoplasm)

9. SLIME reaction (SLIMEr_7)
   [GP1005] LPA(18:1(9Z)/0:0), eukaryotic -> FA 18:1(9Z) chain + LPA backbone  (cytoplasm)

10. SLIME reaction (SLIMEr_8)
   [GP1001] PA(16:0/16:0), prokaryotic -> 2 FA 16:0 chain + PA backbone  (cytoplasm)

11. SLIME reaction (SLIMEr_13)
   PA backbone + PA backbone + PA backbone -> PA backbone  (cytoplasm)

12. SLIME reaction (SLIMEr_9)
   [GP1001] PA(16:0/18:0), prokaryotic -> FA 16:0 chain + FA 18:0 chain + PA backbone  (cytoplasm)

13. SLIME reaction (SLIMEr_10)
   [GP1001] PA(18:1(9Z)/16:0), prokaryotic -> FA 16:0 chain + FA 18:1(9Z) chain + PA backbone  (cytoplasm)

14. SLIME reaction (SLIMEr_11)
   [GP1001] PA(18:0/18:1(9Z)) -> FA 18:0 chain + FA 18:1(9Z) chain + PA backbone  (cytoplasm)

15. SLIME reaction (SLIMEr_12)
   [GP1001] PA(18:1(9Z)/18:1(9Z)) -> 2 FA 18:1(9Z) chain + PA backbone  (cytoplasm)

16. SLIME reaction (SLIMEr_14)
   [GL0201] DG(16:0/16:0), prokaryotic -> 2 FA 16:0 chain + DG backbone  (cytoplasm)

17. SLIME reaction (SLIMEr_19)
   DG backbone + DG backbone + DG backbone -> DG backbone  (cytoplasm)

18. SLIME reaction (SLIMEr_15)
   [GL0201] DG(18:1(9Z)/16:0), prokaryotic -> FA 16:0 chain + FA 18:1(9Z) chain + DG backbone  (cytoplasm)

19. SLIME reaction (SLIMEr_16)
   [GL0201] DG(18:0/16:0), prokaryotic -> FA 16:0 chain + FA 18:0 chain + DG backbone  (cytoplasm)

20. SLIME reaction (SLIMEr_17)
   [GL0201] DG(18:0/18:1(9Z)) -> FA 18:0 chain + FA 18:1(9Z) chain + DG backbone  (cytoplasm)

21. SLIME reaction (SLIMEr_18)
   [GL0201] DG(18:1(9Z)/18:1(9Z)) -> 2 FA 18:1(9Z) chain + DG backbone  (cytoplasm)

22. SLIME reaction (SLIMEr_20)
   [GL0501] MGDG(18:1(9Z)/16:0), prokaryotic -> FA 16:0 chain + FA 18:1(9Z) chain + MGDG C34 backbone  (cytoplasm)

23. SLIME reaction (SLIMEr_36)
   MGDG C34 backbone -> MGDG backbone  (cytoplasm)

24. SLIME reaction (SLIMEr_21)
   [GL0501] MGDG(18:0/16:0), prokaryotic -> FA 16:0 chain + FA 18:0 chain + MGDG C34 backbone  (cytoplasm)

25. SLIME reaction (SLIMEr_22)
   [GL0501] MGDG(18:1(9Z)/16:1(7Z)), prokaryotic -> FA 16:1(7Z) chain + FA 18:1(9Z) chain + MGDG C34 backbone  (cytoplasm)

26. SLIME reaction (SLIMEr_23)
   [GL0501] MGDG(18:2(9Z,12Z)/16:1(7Z)), prokaryotic -> FA 16:1(7Z) chain + FA 18:2(9Z,12Z) chain + MGDG C34 backbone  (cytoplasm)

27. SLIME reaction (SLIMEr_24)
   [GL0501] MGDG(18:1(9Z)/16:2(7Z,10Z)), prokaryotic -> FA 16:2(7Z,10Z) chain + FA 18:1(9Z) chain + MGDG C34 backbone  (cytoplasm)

28. SLIME reaction (SLIMEr_25)
   [GL0501] MGDG(18:2(9Z,12Z)/16:2(7Z,10Z)), prokaryotic -> FA 16:2(7Z,10Z) chain + FA 18:2(9Z,12Z) chain + MGDG C34 backbone  (cytoplasm)

29. SLIME reaction (SLIMEr_26)
   [GL0501] MGDG(18:3(9Z,12Z,15Z)/16:2(7Z,10Z)), prokaryotic -> FA 16:2(7Z,10Z) chain + FA 18:3(9Z,12Z,15Z) chain + MGDG C34 backbone  (cytoplasm)

30. SLIME reaction (SLIMEr_27)
   [GL0501] MGDG(18:2(9Z,12Z)/16:3(7Z,10Z,13Z)), prokaryotic -> FA 16:3(7Z,10Z,13Z) chain + FA 18:2(9Z,12Z) chain + MGDG C34 backbone  (cytoplasm)

31. SLIME reaction (SLIMEr_28)
   [GL0501] MGDG(18:3(9Z,12Z,15Z)/16:3(7Z,10Z,13Z)), prokaryotic -> FA 16:3(7Z,10Z,13Z) chain + FA 18:3(9Z,12Z,15Z) chain + MGDG C34 backbone  (cytoplasm)

32. SLIME reaction (SLIMEr_29)
   [GL0501] MGDG(18:2(9Z,12Z)/16:3(4Z,7Z,10Z)), prokaryotic -> FA 16:3(4Z,7Z,10Z) chain + FA 18:2(9Z,12Z) chain + MGDG C34 backbone  (cytoplasm)

33. SLIME reaction (SLIMEr_30)
   [GL0501] MGDG(18:3(9Z,12Z,15Z)/16:4(4Z,7Z,10Z,13Z)), prokaryotic -> FA 16:4(4Z,7Z,10Z,13Z) chain + FA 18:3(9Z,12Z,15Z) chain + MGDG C34 backbone  (cytoplasm)

34. SLIME reaction (SLIMEr_31)
   [GL0501] MGDG(18:2(9Z,12Z)/16:4(4Z,7Z,10Z,13Z)), prokaryotic -> FA 16:4(4Z,7Z,10Z,13Z) chain + FA 18:2(9Z,12Z) chain + MGDG C34 backbone  (cytoplasm)

35. SLIME reaction (SLIMEr_32)
   [GL0501] MGDG(18:3(9Z,12Z,15Z)/16:1(7Z)), prokaryotic -> FA 16:1(7Z) chain + FA 18:3(9Z,12Z,15Z) chain + MGDG C34 backbone  (cytoplasm)

36. SLIME reaction (SLIMEr_33)
   [GL0501] MGDG(18:1(9Z)/16:3(7Z,10Z,13Z)), prokaryotic -> FA 16:3(7Z,10Z,13Z) chain + FA 18:1(9Z) chain + MGDG C34 backbone  (cytoplasm)

37. SLIME reaction (SLIMEr_34)
   [GL0501] MGDG(18:1(9Z)/16:4(4Z,7Z,10Z,13Z)), prokaryotic -> FA 16:4(4Z,7Z,10Z,13Z) chain + FA 18:1(9Z) chain + MGDG C34 backbone  (cytoplasm)

38. SLIME reaction (SLIMEr_35)
   [GL0501] MGDG(18:1(9Z)/16:3(4Z,7Z,10Z)), prokaryotic -> FA 16:3(4Z,7Z,10Z) chain + FA 18:1(9Z) chain + MGDG C34 backbone  (cytoplasm)

39. SLIME reaction (SLIMEr_37)
   [GL0501] DGDG(18:1(9Z)/16:0), prokaryotic -> FA 16:0 chain + FA 18:1(9Z) chain + DGDG C34 backbone  (cytoplasm)

40. SLIME reaction (SLIMEr_52)
   DGDG C34 backbone -> DGDG backbone  (cytoplasm)

41. SLIME reaction (SLIMEr_38)
   [GL0501] DGDG(18:2(9Z,12Z)/16:0), prokaryotic -> FA 16:0 chain + FA 18:2(9Z,12Z) chain + DGDG C34 backbone  (cytoplasm)

42. SLIME reaction (SLIMEr_39)
   [GL0501] DGDG(18:3(9Z,12Z,15Z)/16:0), prokaryotic -> FA 16:0 chain + FA 18:3(9Z,12Z,15Z) chain + DGDG C34 backbone  (cytoplasm)

43. SLIME reaction (SLIMEr_40)
   [GL0501] DGDG(18:0/16:0), prokaryotic -> FA 16:0 chain + FA 18:0 chain + DGDG C34 backbone  (cytoplasm)

44. SLIME reaction (SLIMEr_41)
   [GL0501] DGDG(18:1(9Z)/16:1(7Z)), prokaryotic -> FA 16:1(7Z) chain + FA 18:1(9Z) chain + DGDG C34 backbone  (cytoplasm)

45. SLIME reaction (SLIMEr_42)
   [GL0501] DGDG(18:2(9Z,12Z)/16:1(7Z)), prokaryotic -> FA 16:1(7Z) chain + FA 18:2(9Z,12Z) chain + DGDG C34 backbone  (cytoplasm)

46. SLIME reaction (SLIMEr_43)
   [GL0501] DGDG(18:1(9Z)/16:2(7Z,10Z)), prokaryotic -> FA 16:2(7Z,10Z) chain + FA 18:1(9Z) chain + DGDG C34 backbone  (cytoplasm)

47. SLIME reaction (SLIMEr_44)
   [GL0501] DGDG(18:1(9Z)/16:3(7Z,10Z,13Z)), prokaryotic -> FA 16:3(7Z,10Z,13Z) chain + FA 18:1(9Z) chain + DGDG C34 backbone  (cytoplasm)

48. SLIME reaction (SLIMEr_45)
   [GL0501] DGDG(18:2(9Z,12Z)/16:2(7Z,10Z)), prokaryotic -> FA 16:2(7Z,10Z) chain + FA 18:2(9Z,12Z) chain + DGDG C34 backbone  (cytoplasm)

49. SLIME reaction (SLIMEr_46)
   [GL0501] DGDG(18:3(9Z,12Z,15Z)/16:1(7Z)), prokaryotic -> FA 16:1(7Z) chain + FA 18:3(9Z,12Z,15Z) chain + DGDG C34 backbone  (cytoplasm)

50. SLIME reaction (SLIMEr_47)
   [GL0501] DGDG(18:2(9Z,12Z)/16:3(7Z,10Z,13Z)), prokaryotic -> FA 16:3(7Z,10Z,13Z) chain + FA 18:2(9Z,12Z) chain + DGDG C34 backbone  (cytoplasm)

51. SLIME reaction (SLIMEr_48)
   [GL0501] DGDG(18:3(9Z,12Z,15Z)/16:2(7Z,10Z)), prokaryotic -> FA 16:2(7Z,10Z) chain + FA 18:3(9Z,12Z,15Z) chain + DGDG C34 backbone  (cytoplasm)

52. SLIME reaction (SLIMEr_49)
   [GL0501] DGDG(18:2(9Z,12Z)/16:4(4Z,7Z,10Z,13Z)), prokaryotic -> FA 16:4(4Z,7Z,10Z,13Z) chain + FA 18:2(9Z,12Z) chain + DGDG C34 backbone  (cytoplasm)

53. SLIME reaction (SLIMEr_50)
   [GL0501] DGDG(18:3(9Z,12Z,15Z)/16:3(7Z,10Z,13Z)), prokaryotic -> FA 16:3(7Z,10Z,13Z) chain + FA 18:3(9Z,12Z,15Z) chain + DGDG C34 backbone  (cytoplasm)

54. SLIME reaction (SLIMEr_51)
   [GL0501] DGDG(18:3(9Z,12Z,15Z)/16:4(4Z,7Z,10Z,13Z)), prokaryotic -> FA 16:4(4Z,7Z,10Z,13Z) chain + FA 18:3(9Z,12Z,15Z) chain + DGDG C34 backbone  (cytoplasm)

55. SLIME reaction (SLIMEr_53)
   [GP1301] CDP-DG(18:1(9Z)/16:0), prokaryotic -> FA 16:0 chain + FA 18:1(9Z) chain + CDP-DG backbone  (cytoplasm)

56. SLIME reaction (SLIMEr_54)
   [GP0501] PGP(18:1(9Z)/16:0), prokaryotic -> FA 16:0 chain + FA 18:1(9Z) chain + PGP backbone  (cytoplasm)

57. SLIME reaction (SLIMEr_55)
   [GP0401] PG(18:1(9Z)/16:0), prokaryotic -> FA 16:0 chain + FA 18:1(9Z) chain + PG backbone  (cytoplasm)

58. SLIME reaction (SLIMEr_60)
   PG backbone (PG34-backbone[cy]) -> PG backbone (PG-backbone[cy])  (cytoplasm)

59. SLIME reaction (SLIMEr_56)
   [GP0401] PG(18:2(9Z,12Z)/16:0), prokaryotic -> FA 16:0 chain + FA 18:2(9Z,12Z) chain + PG backbone  (cytoplasm)

60. SLIME reaction (SLIMEr_57)
   [GP0401] PG(18:3(9Z,12Z,15Z)/16:0), prokaryotic -> FA 16:0 chain + FA 18:3(9Z,12Z,15Z) chain + PG backbone  (cytoplasm)

61. SLIME reaction (SLIMEr_58)
   [GP0401] PG(18:2(9Z,12Z)/16:1(3E)), prokaryotic -> FA 18:2(9Z,12Z) chain + PG backbone + FA 16:1(3E) chain  (cytoplasm)

62. SLIME reaction (SLIMEr_59)
   [GP0401] PG(18:3(9Z,12Z,15Z)/16:1(3E)), prokaryotic -> FA 18:3(9Z,12Z,15Z) chain + PG backbone + FA 16:1(3E) chain  (cytoplasm)

63. SLIME reaction (SLIMEr_61)
   [GL0501] SQDG(16:0/16:0), prokaryotic -> 2 FA 16:0 chain + SQDG backbone  (cytoplasm)

64. SLIME reaction (SLIMEr_65)
   SQDG backbone + SQDG backbone -> SQDG backbone  (cytoplasm)

65. SLIME reaction (SLIMEr_62)
   [GL0501] SQDG(18:1(9Z)/16:0), prokaryotic -> FA 16:0 chain + FA 18:1(9Z) chain + SQDG backbone  (cytoplasm)

66. SLIME reaction (SLIMEr_63)
   [GL0501] SQDG(18:2(9Z,12Z)/16:0), prokaryotic -> FA 16:0 chain + FA 18:2(9Z,12Z) chain + SQDG backbone  (cytoplasm)

67. SLIME reaction (SLIMEr_64)
   [GL0501] SQDG(18:3(9Z,12Z,15Z)/16:0), prokaryotic -> FA 16:0 chain + FA 18:3(9Z,12Z,15Z) chain + SQDG backbone  (cytoplasm)

68. SLIME reaction (SLIMEr_66)
   [GP0601] PI(18:1(9Z)/16:0) -> FA 16:0 chain + FA 18:1(9Z) chain + PI backbone  (cytoplasm)

69. SLIME reaction (SLIMEr_67)
   [GP0201] PE(18:0/18:1(9Z)) -> FA 18:0 chain + FA 18:1(9Z) chain + PE backbone  (cytoplasm)

70. SLIME reaction (SLIMEr_75)
   PE backbone (PE36-backbone[cy]) -> PE backbone (PE-backbone[cy])  (cytoplasm)

71. SLIME reaction (SLIMEr_68)
   [GP0201] PE(18:0/18:2(9Z,12Z)) -> FA 18:0 chain + FA 18:2(9Z,12Z) chain + PE backbone  (cytoplasm)

72. SLIME reaction (SLIMEr_69)
   [GP0201] PE(18:1(9Z)/18:1(9Z)) -> 2 FA 18:1(9Z) chain + PE backbone  (cytoplasm)

73. SLIME reaction (SLIMEr_70)
   [GP0201] PE(18:0/18:3(5Z,9Z,12Z)) -> FA 18:0 chain + FA 18:3(5Z,9Z,12Z) chain + PE backbone  (cytoplasm)

74. SLIME reaction (SLIMEr_71)
   [GP0201] PE(18:0/18:3(9Z,12Z,15Z)) -> FA 18:0 chain + FA 18:3(9Z,12Z,15Z) chain + PE backbone  (cytoplasm)

75. SLIME reaction (SLIMEr_72)
   [GP0201] PE(18:1(9Z)/18:2(9Z,12Z)) -> FA 18:1(9Z) chain + FA 18:2(9Z,12Z) chain + PE backbone  (cytoplasm)

76. SLIME reaction (SLIMEr_73)
   [GP0201] PE(18:0/18:4(5Z,9Z,12Z,15Z)) -> FA 18:0 chain + FA 18:4(5Z,9Z,12Z,15Z) chain + PE backbone  (cytoplasm)

77. SLIME reaction (SLIMEr_74)
   [GP0201] PE(18:1(9Z)/18:3(5Z,9Z,12Z)) -> FA 18:1(9Z) chain + FA 18:3(5Z,9Z,12Z) chain + PE backbone  (cytoplasm)

Boundary reactions, cytoplasm, leaves the system: coenzyme A.